Flavobacterium_frigidarium_A8_bc54_testmultiplegenomes (TheMEMOLab/SalmonMicrobialGenomeAtlas_SMGA): Fructose and mannose metabolism
Organism: Flavobacterium frigidarium
7 reactions and 10 genes.
The model file names no subsystems; reactions are grouped by the subsystem or pathway that their identifiers have in BiGG, VMH, KEGG or MetaCyc, so a group may be only a fragment of its pathway.

1. D Mannitol NAD plus 2 oxidoreductase, EC 1.1.1.11, 1.1.1.124, 1.1.1.138
   NAD+ + D-Mannitol ⇌ H+ + NADH + D-Fructose  (cytosol)
   Genes: Flavobacterium_frigidarium_A8_bc54__testmultiplegenomes.RAST.CDS.2967 or Flavobacterium_frigidarium_A8_bc54__testmultiplegenomes.RAST.CDS.2966 or Flavobacterium_frigidarium_A8_bc54__testmultiplegenomes.RAST.CDS.2961 or Flavobacterium_frigidarium_A8_bc54__testmultiplegenomes.RAST.CDS.2960

2. D mannose 6 phosphate 1 6 phosphomutase, EC 5.4.2.8
   D-Mannose 6-phosphate ⇌ D-Mannose 1-phosphate  (cytosol)
   Genes: Flavobacterium_frigidarium_A8_bc54__testmultiplegenomes.RAST.CDS.1980 or Flavobacterium_frigidarium_A8_bc54__testmultiplegenomes.RAST.CDS.2858

3. GDP mannose mannophosphohydrolase, EC 3.6.1.-, 3.6.1.21
   H2O + GDP-D-mannose ⇌ 2 H+ + GMP + D-Mannose 1-phosphate  (cytosol)
   Genes: Flavobacterium_frigidarium_A8_bc54__testmultiplegenomes.RAST.CDS.4475

4. GDP D mannose 1 phosphate guanylyltransferase, EC 2.7.7.22
   GDP + D-Mannose 1-phosphate → Phosphate + GDP-D-mannose  (cytosol)
   Genes: Flavobacterium_frigidarium_A8_bc54__testmultiplegenomes.RAST.CDS.1756

5. GTP alpha D mannose 1 phosphate guanylyltransferase, EC 2.7.7.13
   GTP + D-Mannose 1-phosphate → Diphosphate + GDP-D-mannose  (cytosol)
   Genes: Flavobacterium_frigidarium_A8_bc54__testmultiplegenomes.RAST.CDS.1756

6. ATP D fructose 1 phosphate 6 phosphotransferase, EC 2.7.1.56
   ATP + D-Fructose 1-phosphate → H+ + ADP + D-Fructose 1,6-bisphosphate  (cytosol)
   Genes: Flavobacterium_frigidarium_A8_bc54__testmultiplegenomes.RAST.CDS.679

7. D Fructose 1 phosphate D glyceraldehyde 3 phosphate lyase, EC 4.1.2.13
   D-Fructose 1-phosphate ⇌ Dihydroxyacetone phosphate + D-Glyceraldehyde  (cytosol)
   Genes: Flavobacterium_frigidarium_A8_bc54__testmultiplegenomes.RAST.CDS.1512

Genes: Flavobacterium_frigidarium_A8_bc54__testmultiplegenomes.RAST.CDS.2967, Flavobacterium_frigidarium_A8_bc54__testmultiplegenomes.RAST.CDS.2966, Flavobacterium_frigidarium_A8_bc54__testmultiplegenomes.RAST.CDS.2961, Flavobacterium_frigidarium_A8_bc54__testmultiplegenomes.RAST.CDS.2960, Flavobacterium_frigidarium_A8_bc54__testmultiplegenomes.RAST.CDS.4475, Flavobacterium_frigidarium_A8_bc54__testmultiplegenomes.RAST.CDS.1756, Flavobacterium_frigidarium_A8_bc54__testmultiplegenomes.RAST.CDS.1980, Flavobacterium_frigidarium_A8_bc54__testmultiplegenomes.RAST.CDS.2858, Flavobacterium_frigidarium_A8_bc54__testmultiplegenomes.RAST.CDS.679, Flavobacterium_frigidarium_A8_bc54__testmultiplegenomes.RAST.CDS.1512